MapMan bin: Cell wall organisation > pectin > modification and degradation > pectate lyase
Species: Marchantia polymorpha
Database: MapMan bin assignment (MapMan store resource 538)
Identifier: 21.3.5.2
Parent bin: Cell wall organisation > pectin > modification and degradation

Genes assigned to this bin (4):
- mapoly0064s0120
- mapoly0008s0203
- mapoly0007s0096
- mapoly0069s0096
